Ubiquinone and other terpenoid-quinone biosynthesis - Hyphomonadaceae bacterium UKL13-1
KEGG pathway hbc00130
Organism: Hyphomonadaceae bacterium UKL13-1 (Prokaryotes > Bacteria > Alphaproteobacteria > unclassified Hyphomonadaceae)
Projected from a reference pathway through KEGG orthologs, so not all of it need apply to this organism.
Class: Metabolism > Metabolism of cofactors and vitamins

Ubiquinone (UQ), also called coenzyme Q, and plastoquinone (PQ) are electron carriers in oxidative phosphorylation and photosynthesis, respectively. The quinoid nucleus of ubiquinone is derived from the shikimate pathway; 4-hydroxybenzoate is directly formed from chorismate in bacteria, while it can be formed from either chorismate or tyrosine in yeast. The following biosynthesis of terpenoid moiety involves reactions of prenylation, decarboxylation, and three hydroxylations alternating with three methylations. The order of these reactions are somewhat different between bacteria and yeast. Phylloquinone (vitamin K1), menaquinone (vitamin K2), and tocopherol (vitamin E) are fat-soluble vitamins. Phylloquinone is a compound present in all photosynthetic plants serving as a cofactor for photosystem I-mediated electron transport. Menaquinone is an obligatory component of the electron-transfer pathway in bacteria.

Ubiquinone biosynthesis, prokaryotes, chorismate (+ polyprenyl-PP) => ubiquinol (module M00117, partly present):
1. Chorismate <=> 4-Hydroxybenzoate. Reaction R01302. No gene is listed for this step.
2. 4-Hydroxybenzoate + all-trans-Polyprenyl diphosphate => 4-Hydroxy-3-polyprenylbenzoate. all-trans-Polyprenyl diphosphate + 4-Hydroxybenzoate <=> 4-Hydroxy-3-polyprenylbenzoate + Diphosphate (R05000, EC 2.5.1.39). Catalysed by 4-hydroxybenzoate polyprenyltransferase: AEM38_03935.
3. 4-Hydroxy-3-polyprenylbenzoate => 2-Polyprenylphenol. 2-Polyprenylphenol + CO2 <=> 4-Hydroxy-3-polyprenylbenzoate (R04985, EC 4.1.1.98). Catalysed by 4-hydroxy-3-polyprenylbenzoate decarboxylase: AEM38_03870; flavin prenyltransferase: AEM38_10660.
4. 2-Polyprenylphenol => 2-Polyprenyl-6-hydroxyphenol. Reaction R08768. No gene is listed for this step.
5. 2-Polyprenyl-6-hydroxyphenol => 2-Polyprenyl-6-methoxyphenol. 2-Polyprenyl-6-hydroxyphenol + S-Adenosyl-L-methionine <=> 2-Polyprenyl-6-methoxyphenol + S-Adenosyl-L-homocysteine (R08769, EC 2.1.1.222). Catalysed by 2-polyprenyl-6-hydroxyphenyl methylase / 3-demethylubiquinone-9 3-methyltransferase: AEM38_04170.
6. 2-Polyprenyl-6-methoxyphenol => 2-Methoxy-6-all-trans-polyprenyl-1,4-benzoquinol. 2-Polyprenyl-6-methoxyphenol + Oxygen <=> 2-Methoxy-6-all-trans-polyprenyl-1,4-benzoquinol + H2O (R12658, EC 1.14.13.-). Catalysed by 2-octaprenyl-6-methoxyphenol hydroxylase: AEM38_10910.
7. 2-Methoxy-6-all-trans-polyprenyl-1,4-benzoquinol => 5-Methoxy-2-methyl-3-(all-trans-polyprenyl)benzene-1,4-diol. S-Adenosyl-L-methionine + 2-Methoxy-6-all-trans-polyprenyl-1,4-benzoquinol <=> S-Adenosyl-L-homocysteine + 5-Methoxy-2-methyl-3-(all-trans-polyprenyl)benzene-1,4-diol (R09737, EC 2.1.1.201). Catalysed by demethylmenaquinone methyltransferase / 2-methoxy-6-polyprenyl-1,4-benzoquinol methylase: AEM38_10705.
8. 5-Methoxy-2-methyl-3-(all-trans-polyprenyl)benzene-1,4-diol => 3-Demethylubiquinol. 5-Methoxy-2-methyl-3-(all-trans-polyprenyl)benzene-1,4-diol + Reduced acceptor + Oxygen <=> 3-Demethylubiquinol + Acceptor + H2O (R12067, EC 1.14.99.60). Catalysed by 3-demethoxyubiquinol 3-hydroxylase: AEM38_06015.
9. 3-Demethylubiquinol => Ubiquinol. S-Adenosyl-L-methionine + 3-Demethylubiquinol <=> S-Adenosyl-L-homocysteine + Ubiquinol (R12657, EC 2.1.1.64). Catalysed by 2-polyprenyl-6-hydroxyphenyl methylase / 3-demethylubiquinone-9 3-methyltransferase: AEM38_04170.

Further reactions:
  Demethylmenaquinol => Menaquinol. Demethylmenaquinol + S-Adenosyl-L-methionine <=> Menaquinol + S-Adenosyl-L-homocysteine (R09736, EC 2.1.1.163). Catalysed by demethylmenaquinone methyltransferase / 2-methoxy-6-polyprenyl-1,4-benzoquinol methylase: AEM38_10705.
  Phylloquinone => Phylloquinol. Phylloquinone + NADH + H+ <=> Phylloquinol + NAD+ (R03816, EC 1.6.5.2). Catalysed by NAD(P)H dehydrogenase (quinone): AEM38_10540.
  Links 2-Polyprenyl-3-methyl-6-methoxy-1,4-benzoquinone and 2-Polyprenyl-3-methyl-5-hydroxy-6-methoxy-1,4-benzoquinone. 2-Polyprenyl-3-methyl-6-methoxy-1,4-benzoquinone + Reduced acceptor + Oxygen <=> 2-Polyprenyl-3-methyl-5-hydroxy-6-methoxy-1,4-benzoquinone + Acceptor + H2O (R08775, EC 1.14.13.-). Catalysed by 3-demethoxyubiquinol 3-hydroxylase: AEM38_06015.
  Menaquinone => Menaquinol. Menaquinone + H+ + NADH <=> Menaquinol + NAD+ (R02964, EC 1.6.5.2). Catalysed by NAD(P)H dehydrogenase (quinone): AEM38_10540.
  3-(4-Hydroxyphenyl)pyruvate => Homogentisate. 3-(4-Hydroxyphenyl)pyruvate + Oxygen <=> Homogentisate + CO2 (R02521, EC 1.13.11.27). Catalysed by 4-hydroxyphenylpyruvate dioxygenase: AEM38_12080.
  2-Polyprenyl-6-methoxyphenol + Oxygen <=> 2-Polyprenyl-6-methoxy-1,4-benzoquinone + H2O (R08773, EC 1.14.13.-). Catalysed by 2-octaprenyl-6-methoxyphenol hydroxylase: AEM38_10910.
  2-Polyprenyl-6-methoxy-1,4-benzoquinone + S-Adenosyl-L-methionine <=> 2-Polyprenyl-3-methyl-6-methoxy-1,4-benzoquinone + S-Adenosyl-L-homocysteine (R08774). Catalysed by demethylmenaquinone methyltransferase / 2-methoxy-6-polyprenyl-1,4-benzoquinol methylase: AEM38_10705.
